Glycosphingolipid biosynthesis - globo and isoglobo series - Molossus molossus (Pallas's mastiff bat)
KEGG pathway mmf00603
Organism: Molossus molossus (Pallas's mastiff bat) (Eukaryotes > Animals > Mammals > Chiroptera)
Derived from the reference map by orthology, which does not show that the pathway is active here.
Class: Metabolism > Glycan biosynthesis and metabolism

Glycosphingolipid biosynthesis, globo-series, LacCer => Gb4Cer (module M00068, complete in this genome):
(1) Lactosylceramide => Globotriaosylceramide. UDP-D-galactose + Lactosylceramide <=> UDP + Globotriaosylceramide (R05960, EC 2.4.1.228). Catalysed by lactosylceramide 4-alpha-galactosyltransferase: A4GALT (118624674).
(2) Globotriaosylceramide => Globoside. UDP-N-acetyl-D-galactosamine + Globotriaosylceramide <=> UDP + Globoside (R05962, EC 2.4.1.79). Catalysed by galactosylgalactosylglucosylceramide beta-D-acetylgalactosaminyltransferase: B3GALNT1 (118617221), 118636326.

Further reactions:
* Lactosylceramide => iGb3-Cer. UDP-D-galactose + Lactosylceramide <=> UDP + iGb3-Cer (R11320, EC 2.4.1.87). Catalysed by alpha-1,3-galactosyltransferase 2: A3GALT2 (118627073).
* iGb3-Cer => iGb4-Cer. UDP-N-acetyl-D-galactosamine + iGb3-Cer <=> UDP + iGb4-Cer (R11321, EC 2.4.1.79). Catalysed by galactosylgalactosylglucosylceramide beta-D-acetylgalactosaminyltransferase: B3GALNT1, 118636326.
* iGb4-Cer => (Gal)2 (GalNAc)2 (Glc)1 (Cer)1. UDP-N-acetyl-D-galactosamine + iGb4-Cer <=> UDP + G02977 (R11322, EC 2.4.1.88). Catalysed by globoside alpha-N-acetylgalactosaminyltransferase: GBGT1 (118629656).
* Globotriaosylceramide => Lactosylceramide. H2O + Globotriaosylceramide <=> D-Galactose + Lactosylceramide (R05961, EC 3.2.1.22). Catalysed by alpha-galactosidase: GLA (118636517).
* Globoside => Globotriaosylceramide. H2O + Globoside <=> N-Acetyl-D-galactosamine + Globotriaosylceramide (R05963, EC 3.2.1.52). Catalysed by hexosaminidase: HEXB (118641614), HEXA (118629052).
* Globoside => Galactosylgloboside. UDP-D-galactose + Globoside <=> UDP + Galactosylgloboside (R05964, EC 2.4.1.-). Catalysed by beta-1,3-galactosyltransferase 5: B3GALT5 (118617733).
* (Gal)4 (GalNAc)1 (Glc)1 (GlcNAc)1 (Cer)1 => (Gal)4 (GalNAc)1 (Glc)1 (GlcNAc)1 (LFuc)1 (Cer)1. GDP-L-fucose + G00103 <=> GDP + G00104 (R05904, EC 2.4.1.152). Catalysed by 4-galactosyl-N-acetylglucosaminide 3-alpha-L-fucosyltransferase: FUT9 (118621887).
* Galactosylgloboside => Monosialylgalactosylgloboside. CMP-N-acetylneuraminate + Galactosylgloboside <=> CMP + Monosialylgalactosylgloboside (R05967, EC 2.4.3.2). Catalysed by beta-galactoside alpha-2,3-sialyltransferase (sialyltransferase 4B): ST3GAL2 (118639319).
* Monosialylgalactosylgloboside => V3(NeuAc)2-Gb5Cer. Monosialylgalactosylgloboside + CMP-N-acetylneuraminate <=> V3(NeuAc)2-Gb5Cer + CMP (R13175, EC 2.4.3.8). Catalysed by alpha-N-acetylneuraminate alpha-2,8-sialyltransferase (sialyltransferase 8A): ST8SIA1 (118624046).
* Galactosylgloboside => Globo-H. GDP-L-fucose + Galactosylgloboside <=> GDP + Globo-H (R05968, EC 2.4.1.69). Catalysed by galactoside 2-L-fucosyltransferase 1/2: FUT1 (118638875), FUT2 (118639085), 118639300.
* Globoside => Forssman antigen. UDP-N-acetyl-D-galactosamine + Globoside <=> UDP + Forssman antigen (R05965, EC 2.4.1.88). Catalysed by globoside alpha-N-acetylgalactosaminyltransferase: GBGT1.
* Forssman antigen => Globoside. H2O + Forssman antigen <=> N-Acetyl-D-galactosamine + Globoside (R05966, EC 3.2.1.49). Catalysed by alpha-N-acetylgalactosaminidase: NAGA (118624061).
* Globoside => IV4-alpha-Gal-Gb4Cer. UDP-D-galactose + Globoside <=> UDP + IV4-alpha-Gal-Gb4Cer (R11376, EC 2.4.1.228). Catalysed by lactosylceramide 4-alpha-galactosyltransferase: A4GALT.
* IV4-alpha-Gal-Gb4Cer => NORint. UDP-N-acetyl-D-galactosamine + IV4-alpha-Gal-Gb4Cer <=> UDP + NORint (R11379, EC 2.4.1.79). Catalysed by galactosylgalactosylglucosylceramide beta-D-acetylgalactosaminyltransferase: B3GALNT1, 118636326.
* NORint => NOR2 antigen. UDP-D-galactose + NORint <=> UDP + NOR2 antigen (R11377, EC 2.4.1.228). Catalysed by lactosylceramide 4-alpha-galactosyltransferase: A4GALT.

Modules complete in this genome:
* Glycosphingolipid biosynthesis, globo-series, LacCer => Gb4Cer (M00068)
